Organism: Promicromonospora citrea. Proteins placed by automatic annotation (unreviewed entries).

Sub-pathway: L-seryl-tRNA(Sec) from L-serine and tRNA(Sec)
Step 1 of 1: serine--tRNA ligase (EC 6.1.1.11). Genes: serS (GCM10010102_02580, A0A8H9GCT4)
  tRNA(Sec) + L-serine + ATP = L-seryl-tRNA(Sec) + AMP + diphosphate + H(+) [RHEA:42580]
  tRNA(Ser) + L-serine + ATP = L-seryl-tRNA(Ser) + AMP + diphosphate + H(+) [RHEA:12292]

Pathway: selenocysteinyl-tRNA(Sec) biosynthesis (aminoacyl-trna biosynthesis) in Promicromonospora citrea.
